# Solute transport > primary active transport

Organism: Beta vulgaris subsp. vulgaris
Source: MapMan bin assignment (MapMan store resource 534)

Solute transport > primary active transport > V-type ATPase complex (22):
bv1_001370_pzpo, bv1_004960_isam, bv1_006320_egdw, bv1_018240_rwsk, bv2_043400_msgr, bv2_045980_jgtu, bv2_047150_sxdf, bv3_066890_xqtu, bv4_074640_jzzm, bv4_089340_tewd, bv4_092050_gwhe, bv5_099500_tzkz, bv5_107520_onqs, bv5_120240_aqgf, bv7_156680_cnmy, bv7_168330_mcdr, bv9_206620_zpho, bv9_211400_mrrc, bv9_216880_hkhd, bv9_223320_ephz, bv_011660_mrfn, bv_031450_zzod

Solute transport > primary active transport > P-type ATPase superfamily (43):
- bv5_127000_cxrg
- bv7_174680_swst
- bv7_163190_kgqm
- bv4_084660_swcq
- bv2_026830_asay
- bv5_100480_xcnx
- bv4_084360_ewnm
- bv5_100470_nxem
- bv1_010070_esky
- bv8_189800_fnpj
- bv7_168900_htsw
- bv7_170370_dnzr
- bv_027530_raik
- bv4_072380_wqjo
- bv8_188370_zuky
- bv9_215000_oxmq
- bv2_033820_mryc
- bv6_155060_kjgn
- bv6_140880_gatu
- bv9_223310_mifr
- bv8_198370_pqfr
- bv7_177670_ygfs
- bv1_002620_mczy
- bv8_198970_zomg
- bv2_033500_xhhk
- bv1_017650_ttis
- bv_013210_ohae
- bv5_120080_mwsw
- bv5_127060_wgsx
- bv5_115320_kaox
- bv8_198100_cgfo
- bv6_127490_qead
- bv_003610_xqqu
- bv4_081790_rqce
- bv2_040910_gkpm
- bv1_015170_oiyk
- bv_012030_qtir
- bv7_156850_ehfm
- bv_004220_eoei
- bv6_128130_pfjw
- bv8_192430_rysg
- bv3_061900_zdmx
- bv2_047710_fecm

Solute transport > primary active transport > ABC superfamily (77):
bv5_099610_gysm, bv3_061630_xsuc, bv7_162500_jinz, bv3_052680_rsmn, bv2_036070_guxr, bv3_053040_ipzk, bv5_116010_ecar, bv9_220100_ioks, bv7_165990_zitp, bv8_195500_wwcy, bv9_205430_jkwh, bv8_187450_fcak, bv6_142820_wkem, bv7_172220_fhnq, bv4_079630_zacs, bv_007860_otox, bv7_160000_tazi, bv1_015960_iztr, bv5_125080_icuw, bv_003010_twck, bv2_037180_ecra, bv4_086120_cwuk, bv7_162080_znip, bv3_066620_jqso, bv6_132820_uxzi,
bv7_159990_gfrk, bv6_155350_jetw, bv2_043550_pccg, bv8_197460_sifu, bv6_129810_toif, bv7_160010_yrsz, bv_002890_kwui, bv9_208000_fcya, bv1_020690_xtxt, bv5_123850_xjpt, bv8_182370_rzuq, bv5_106640_gxrk, bv6_151560_tgpf, bv4_087460_xcgy, bv5_102500_ozdh, bv9_217640_qmpa, bv6_134800_ifmu, bv9_208010_isqd, bv5_099530_dtfi, bv9_220300_mzaj, bv2_046570_sjfj, bv1_010980_ftdh, bv1_017090_axnd, bv9_224870_kgfn, bv7_161500_wxtj,
bv_005350_rfnt, bv3_052720_ghoj, bv_012190_ugca, bv8_195550_zfgu, bv2_036890_twcg, bv3_052700_pueq, bv5_101360_wyjt, bv7_159340_dhaj, bv2_040880_qptm, bv4_073090_fahs, bv5_109050_pakw, bv9_220080_zyoj, bv1_001120_gjid, bv5_116050_patw, bv6_148230_nsuc, bv6_147770_zgmg, bv6_153720_yppe, bv8_197930_mcjc, bv7_164780_mzaw, bv7_164770_ghhf, bv2_036040_gisw, bv3_052670_hiwj, bv5_116040_ksnk, bv4_090810_wpsj, bv9_223000_jfik,
bv8_188940_zzzp, bv2_043420_qkgm

Solute transport > primary active transport > VHP PPase family (3):
- bv8_193170_cnng
- bv9_219460_zhcs
- bv7_177860_gzfm

Identifier: 24.1
Parent bin: Solute transport
Child terms with annotated genes: Solute transport > primary active transport > V-type ATPase complex (22); Solute transport > primary active transport > P-type ATPase superfamily (43); Solute transport > primary active transport > ABC superfamily (77); Solute transport > primary active transport > VHP PPase family (3)
